ADP-L-glycero-beta-D-manno-heptose biosynthesis in Xenorhabdus kozodoii

Class: Nucleotide-sugar biosynthesis. Proteins placed by automatic annotation (unreviewed entries).

Sub-pathway: ADP-L-glycero-beta-D-manno-heptose from D-glycero-beta-D-manno-heptose 7-phosphate
Step 3 of 4: D-glycero-beta-D-manno-heptose 1-phosphate adenylyltransferase (EC 2.7.7.70); D-glycero-beta-D-manno-heptose-7-phosphate kinase (EC 2.7.1.167). Genes: hldE (Xkoz_02491, A0A2D0L8W4)
  D-glycero-beta-D-manno-heptose 1-phosphate + ATP + H(+) = ADP-D-glycero-beta-D-manno-heptose + diphosphate [RHEA:27465]
  D-glycero-beta-D-manno-heptose 7-phosphate + ATP = D-glycero-beta-D-manno-heptose 1,7-bisphosphate + ADP + H(+) [RHEA:27473]
Step 4 of 4: ADP-glyceromanno-heptose 6-epimerase (EC 5.1.3.20). Genes: hldD (Xkoz_02290, A0A2D0LAM8)
  ADP-D-glycero-beta-D-manno-heptose = ADP-L-glycero-beta-D-manno-heptose [RHEA:17577]
